MapMan bin: Protein biosynthesis > ribosome biogenesis > small ribosomal subunit (SSU) > SSU processome > pre-40S ribosomal subunit nuclear assembly > assembly factor (UTP2/NOP14)
Species: Cucumis sativus
Database: MapMan bin assignment (MapMan store resource 536)
Identifier: 17.1.3.2.1.6
Parent bin: Protein biosynthesis > ribosome biogenesis > small ribosomal subunit (SSU) > SSU processome > pre-40S ribosomal subunit nuclear assembly

Genes assigned to this bin (1):
- csav3_6g033830
